Tetrahydrofolylpolyglutamate biosynthesis in Drosophila yakuba

Class: Cofactor biosynthesis. Proteins placed by automatic annotation (unreviewed entries).

Member: tetrahydrofolate synthase (EC 6.3.2.17). Genes: Dyak\GE17018 (Dyak_GE17018, B4Q1P0)
  (6S)-5,6,7,8-tetrahydrofolyl-(gamma-L-Glu)(n) + L-glutamate + ATP = (6S)-5,6,7,8-tetrahydrofolyl-(gamma-L-Glu)(n+1) + ADP + phosphate + H(+) [RHEA:10580]
